Organism: Magnetospirillum aberrantis SpK. Proteins placed by automatic annotation (unreviewed entries).

Member: 4-hydroxybenzoate polyprenyltransferase (EC 2.5.1.39). Genes: ubiA (G4223_14210, A0A7C9UV96)
  all-trans-octaprenyl diphosphate + 4-hydroxybenzoate = 4-hydroxy-3-(all-trans-octaprenyl)benzoate + diphosphate [RHEA:27782]
Member: 2-methoxy-6-polyprenyl-1,4-benzoquinol methylase (EC 2.1.1.201); demethylmenaquinone methyltransferase (EC 2.1.1.163). Genes: ubiE (G4223_04385, A0A7C9QSB8), ubiE (G4223_18945, A0A7C9V2C7)
  a 2-methoxy-6-(all-trans-polyprenyl)benzene-1,4-diol + S-adenosyl-L-methionine = a 5-methoxy-2-methyl-3-(all-trans-polyprenyl)benzene-1,4-diol + S-adenosyl-L-homocysteine + H(+) [RHEA:28286]
  a 2-demethylmenaquinol + S-adenosyl-L-methionine = a menaquinol + S-adenosyl-L-homocysteine + H(+) [RHEA:42640]
Member: 3-demethylubiquinol 3-O-methyltransferase (EC 2.1.1.64); 2-polyprenyl-6-hydroxyphenol methylase (EC 2.1.1.222). Genes: ubiG (G4223_17805, A0A7C9UW97)
  a 3-demethylubiquinol + S-adenosyl-L-methionine = a ubiquinol + S-adenosyl-L-homocysteine + H(+) [RHEA:44380]
  a 3-(all-trans-polyprenyl)benzene-1,2-diol + S-adenosyl-L-methionine = a 2-methoxy-6-(all-trans-polyprenyl)phenol + S-adenosyl-L-homocysteine + H(+) [RHEA:31411]
Member: 3-demethoxyubiquinol 3-hydroxylase (EC 1.14.99.60). Genes: coq7 (G4223_09030, A0A7C9UZ43)
  a 5-methoxy-2-methyl-3-(all-trans-polyprenyl)benzene-1,4-diol + AH2 + O2 = a 3-demethylubiquinol + A + H2O [RHEA:50908]
Other members. Genes: ubiV (G4223_18725, A0A7C9UWA1), ubiU (G4223_18730, A0A7C9UWG9), G4223_16185 (A0A7C9UY02), ubiB (G4223_18940, A0A7C9UZF2)

Pathway: ubiquinone biosynthesis (cofactor biosynthesis) in Magnetospirillum aberrantis SpK.
